One subsystem of AGORA2 Coprobacter fastidiosus NSB1, a genome-scale metabolic model of Coprobacter fastidiosus NSB1, version 2.01: 7 reactions and 6 genes.

reaction | equation | compartment | EC | gene rule | PMID
Erythrose 4-phosphate dehydrogenase | D-Erythrose 4-phosphate + H2O + NAD+ <-> 4-Phospho-D-erythronate + 2 H+ + NADH | cytosol | 1.2.1.72 | NSB1T_RS22690 | -
Erythronate 4-phosphate (4per) dehydrogenase | 4-Phospho-D-erythronate + NAD+ <-> H+ + NADH + 2-Oxo-3-hydroxy-4-phosphobutanoate | cytosol | 1.1.1.290 | NSB1T_RS17310 | -
O-Phospho-4-hydroxy-L-threonine:2-oxoglutarate aminotransferase | L-glutamate + 2-Oxo-3-hydroxy-4-phosphobutanoate <-> 2-Oxoglutarate + O-Phospho-4-hydroxy-L-threonine | cytosol | 2.6.1.52 | NSB1T_RS21205 | -
4-Hydroxy-L-threonine synthase | H2O + O-Phospho-4-hydroxy-L-threonine -> 4-Hydroxy-L-threonine + phosphate | cytosol | 4.2.3.1 | NSB1T_RS18800 | -
NAD-dependent threonine 4-phosphate dehydrogenase | NAD+ + O-Phospho-4-hydroxy-L-threonine <-> 2-Amino-3-oxo-4-phosphonooxybutyrate + H+ + NADH | cytosol | 1.1.1.262 | NSB1T_RS16450 | -
pyridoxine 5-phosphate synthase | 3-Amino-2-oxopropyl phosphate + 1-deoxy-D-xylulose 5-phosphate -> 2 H2O + H+ + Pyridoxine 5-phosphate + phosphate | cytosol | 2.6.99.2 | NSB1T_RS20790 | -
Pyridoxine biosynthesis glutamine amidotransferase | Glyceraldehyde 3-phosphate + L-glutamine + D-ribulose 5-phosphate(2-) -> L-glutamate + 3 H2O + H+ + phosphate + Pyridoxal 5-phosphate | cytosol | 2.4.2.- | - | -

Genes: NSB1T_RS18800, NSB1T_RS22690, NSB1T_RS21205, NSB1T_RS20790, NSB1T_RS17310, NSB1T_RS16450

Subsystem: Vitamin B6 metabolism